# Multi-process regulation > calcium-dependent signalling > calcium sensor and kinase (CPK)

Organism: Zea mays
Source: MapMan bin assignment (PLAZA 5.0)

Genes assigned to this bin (39):
LOC100192661 LOC100193514 LOC100217278 LOC100273840 LOC100277352 LOC100280693 LOC100281687 LOC100284681 LOC100285166 LOC100285607 LOC100286149 LOC100381434 LOC100381559 LOC100383301 LOC100383602 LOC100384476 LOC100384477 LOC100384596 LOC101061019 LOC103625979 LOC103633012 LOC103635404 LOC103636568 LOC103640839 LOC103641008
LOC103644148 LOC103647581 LOC103648263 LOC103648992 LOC103650380 LOC103651095 LOC103653932 LOC118473132 LOC541988 LOC542224 LOC542226 LOC542526 LOC542703 Zm00001eb060110

Identifier: 27.7.4
Parent bin: Multi-process regulation > calcium-dependent signalling
